# Tyrosine metabolism - Scandinavium goeteborgense
KEGG pathway sgoe00350
Organism: Scandinavium goeteborgense (Prokaryotes > Bacteria > Enterobacteria > Scandinavium)
Genes are placed on KEGG's reference pathway by orthology. The organism may not use every step.
Class: Metabolism > Amino acid metabolism

Reactions:
* L-Tyrosine <=> 3-(4-Hydroxyphenyl)pyruvate. L-Tyrosine + 2-Oxoglutarate <=> 3-(4-Hydroxyphenyl)pyruvate + L-Glutamate (R00734, EC 2.6.1.1, 2.6.1.57, 2.6.1.9). Catalysed by aspartate aminotransferase: A8O29_014905; histidinol-phosphate aminotransferase: hisC (A8O29_008205); aromatic-amino-acid transaminase: tyrB (A8O29_021030).
* 3,4-Dihydroxyphenylacetaldehyde => 3,4-Dihydroxyphenylacetate. 3,4-Dihydroxyphenylacetaldehyde + NAD+ + H2O <=> 3,4-Dihydroxyphenylacetate + NADH + H+ (R03300, EC 1.2.1.39). Catalysed by phenylacetaldehyde dehydrogenase: A8O29_012365.
* Tyramine => 4-Hydroxyphenylacetaldehyde. Tyramine + H2O + Oxygen <=> 4-Hydroxyphenylacetaldehyde + Ammonia + Hydrogen peroxide (R02382, EC 1.4.3.21). Catalysed by primary-amine oxidase: tynA (A8O29_012340).
* 4-Hydroxyphenylacetaldehyde <=> 4-Hydroxyphenylacetate. 4-Hydroxyphenylacetaldehyde + NAD+ + H2O <=> 4-Hydroxyphenylacetate + NADH + H+ (R02695, EC 1.2.1.39). Catalysed by phenylacetaldehyde dehydrogenase: A8O29_012365.
* 2,4-Dihydroxyhept-2-enedioate => Succinate semialdehyde. Succinate semialdehyde + Pyruvate <=> 2,4-Dihydroxyhept-2-enedioate (R01647, EC 4.1.2.52). Catalysed by 4-hydroxy-2-oxoheptanedioate aldolase: A8O29_004630.
* Succinate semialdehyde => Succinate. Succinate semialdehyde + NAD+ + H2O <=> Succinate + NADH + H+ (R00713, EC 1.2.1.16). Catalysed by succinate-semialdehyde dehydrogenase / glutarate-semialdehyde dehydrogenase: A8O29_002950.
* Succinate semialdehyde => Succinate. Succinate semialdehyde + NADP+ + H2O <=> Succinate + NADPH + H+ (R00714, EC 1.2.1.16, 1.2.1.79). Catalysed by succinate-semialdehyde dehydrogenase / glutarate-semialdehyde dehydrogenase: A8O29_002950.
* Dopamine => 3,4-Dihydroxyphenylacetaldehyde. Dopamine + H2O + Oxygen <=> 3,4-Dihydroxyphenylacetaldehyde + Ammonia + Hydrogen peroxide (R04300, EC 1.4.3.21). Catalysed by primary-amine oxidase: tynA.
* 3,4-Dihydroxyphenylethyleneglycol <=> 3,4-Dihydroxymandelaldehyde. 3,4-Dihydroxyphenylethyleneglycol + NAD+ <=> 3,4-Dihydroxymandelaldehyde + NADH + H+ (R04880, EC 1.1.1.1). Catalysed by alcohol dehydrogenase: fucO (A8O29_022150); S-(hydroxymethyl)glutathione dehydrogenase / alcohol dehydrogenase: A8O29_010765; acetaldehyde dehydrogenase / alcohol dehydrogenase: adhE (A8O29_009995); alcohol dehydrogenase, propanol-preferring: adhP (A8O29_011730).
